AGORA2 Methanobrevibacter ruminantium M1: Beta-alanine metabolism
Organism: Methanobrevibacter ruminantium M1
3 reactions and 2 genes.
Reactions are grouped by the subsystem they have in other AGORA2 strains.

reaction | equation | compartment | EC | gene rule | PMID
Aminobutyraldehyde Dehydrogenase | 4-Aminobutanal + H2O + NAD+ -> 4-Aminobutanoate + 2 H+ + NADH | cytoplasm | 1.2.1.-, 1.2.1.19, 1.2.1.3 | g.224117.CDS.698 or g.224117.CDS.1232 | -
4-Aminobutyraldehyde:nad[c]+ oxidoreductase | 4-Aminobutanal + H2O + NADP+ <-> 4-Aminobutanoate + 2 H+ + NADPH | cytoplasm | 1.2.1.3 | g.224117.CDS.698 | -
Beta-Aminopropion Aldehyde:NAD+ Oxidoreductase | beta-Aminopropion aldehyde + H2O + NAD+ -> beta-alanine + 2 H+ + NADH | cytoplasm | - | g.224117.CDS.698 | -